A KEGG organism pathway
Organism: Streptomyces harbinensis (Prokaryotes > Bacteria > Actinomycetota > Streptomyces)
Projected from a reference pathway through KEGG orthologs, so not all of it need apply to this organism.
Only part of this genome's gene assignments is listed here.

## Reaction sequence 1
(1) beta-D-Glucose 6-phosphate => D-Glucono-1,5-lactone 6-phosphate. beta-D-Glucose 6-phosphate + NADP+ <=> D-Glucono-1,5-lactone 6-phosphate + NADPH + H+ (R02736, EC 1.1.1.363, 1.1.1.49). Catalysed by glucose-6-phosphate 1-dehydrogenase: HUT13_05060. Alternatively: beta-D-Glucose 6-phosphate + NAD+ <=> D-Glucono-1,5-lactone 6-phosphate + NADH + H+ (R10907, EC 1.1.1.363). Catalysed by glucose-6-phosphate 1-dehydrogenase: HUT13_05060.
(2) D-Glucono-1,5-lactone 6-phosphate => 6-Phospho-D-gluconate. D-Glucono-1,5-lactone 6-phosphate + H2O <=> 6-Phospho-D-gluconate (R02035, EC 3.1.1.31). Catalysed by 6-phosphogluconolactonase: pgl (HUT13_05070).
(3) 6-Phospho-D-gluconate => D-Ribulose 5-phosphate. 6-Phospho-D-gluconate + NADP+ <=> D-Ribulose 5-phosphate + CO2 + NADPH + H+ (R01528, EC 1.1.1.44). Catalysed by 6-phosphogluconate dehydrogenase: gnd (HUT13_13990), gndA (HUT13_25860). Alternatively: 6-Phospho-D-gluconate + NAD+ <=> D-Ribulose 5-phosphate + CO2 + NADH + H+ (R10221, EC 1.1.1.343). Catalysed by 6-phosphogluconate dehydrogenase: gnd, gndA.
(4) D-Ribulose 5-phosphate <=> D-Xylulose 5-phosphate (R01529, EC 5.1.3.1). Catalysed by ribulose-phosphate 3-epimerase: rpe (HUT13_02310).
(5) From the product of step 3: D-Ribulose 5-phosphate <=> D-Ribose 5-phosphate. D-Ribose 5-phosphate <=> D-Ribulose 5-phosphate (R01056, EC 5.3.1.6). Catalysed by ribose 5-phosphate isomerase B: HUT13_10435, HUT13_20055.
(6) D-Ribose 5-phosphate + D-Xylulose 5-phosphate <=> Sedoheptulose 7-phosphate + D-Glyceraldehyde 3-phosphate. Sedoheptulose 7-phosphate + D-Glyceraldehyde 3-phosphate <=> D-Ribose 5-phosphate + D-Xylulose 5-phosphate (R01641, EC 2.2.1.1). Catalysed by transketolase: HUT13_05050, tkt (HUT13_08700), HUT13_09555, HUT13_09560, HUT13_20075.
(7) Sedoheptulose 7-phosphate + D-Glyceraldehyde 3-phosphate <=> D-Erythrose 4-phosphate + D-Fructose 6-phosphate (R08575, EC 2.2.1.2). Catalysed by transaldolase: tal (HUT13_05055).
(8) D-Erythrose 4-phosphate + D-Xylulose 5-phosphate <=> D-Fructose 6-phosphate + D-Glyceraldehyde 3-phosphate. D-Fructose 6-phosphate + D-Glyceraldehyde 3-phosphate <=> D-Erythrose 4-phosphate + D-Xylulose 5-phosphate (R01067, EC 2.2.1.1). Catalysed by transketolase: HUT13_05050, tkt, HUT13_09555, HUT13_09560, HUT13_20075.
(9) D-Fructose 6-phosphate <=> alpha-D-Glucose 6-phosphate. alpha-D-Glucose 6-phosphate <=> D-Fructose 6-phosphate (R13199, EC 5.3.1.9). Catalysed by glucose-6-phosphate isomerase: pgi (HUT13_05075).
(10) alpha-D-Glucose 6-phosphate <=> beta-D-Glucose 6-phosphate (R02739, EC 5.3.1.9). Catalysed by glucose-6-phosphate isomerase: pgi.

## Reaction sequence 2 (genes listed for only part of it)
(1) D-Ribulose 5-phosphate + Formaldehyde <=> D-arabino-Hex-3-ulose 6-phosphate. Reaction R05338.
(2) D-arabino-Hex-3-ulose 6-phosphate <=> D-Fructose 6-phosphate. Reaction R05339.
(3) D-Fructose 6-phosphate => D-Fructose 1,6-bisphosphate. ATP + D-Fructose 6-phosphate <=> ADP + D-Fructose 1,6-bisphosphate (R00756, EC 2.7.1.11). Catalysed by ATP-dependent phosphofructokinase / diphosphate-dependent phosphofructokinase: HUT13_20990.
(4) D-Fructose 1,6-bisphosphate <=> D-Glyceraldehyde 3-phosphate. D-Fructose 1,6-bisphosphate <=> Glycerone phosphate + D-Glyceraldehyde 3-phosphate (R01068, EC 4.1.2.13). Catalysed by fructose-bisphosphate aldolase, class II: fbaA (HUT13_15005).

## Further reactions
- 2-Dehydro-3-deoxy-6-phospho-D-gluconate <=> D-Glyceraldehyde 3-phosphate + Pyruvate (R05605, EC 4.1.2.14). Catalysed by 2-dehydro-3-deoxyphosphogluconate aldolase / (4S)-4-hydroxy-2-oxoglutarate aldolase: HUT13_02065, HUT13_03850, HUT13_04090.
- D-Ribose 5-phosphate <=> 5-Phospho-alpha-D-ribose 1-diphosphate. ATP + D-Ribose 5-phosphate <=> AMP + 5-Phospho-alpha-D-ribose 1-diphosphate (R01049, EC 2.7.6.1). Catalysed by ribose-phosphate pyrophosphokinase: HUT13_08385.
- 2-Dehydro-3-deoxy-D-gluconate => 2-Dehydro-3-deoxy-6-phospho-D-gluconate. ATP + 2-Dehydro-3-deoxy-D-gluconate <=> ADP + 2-Dehydro-3-deoxy-6-phospho-D-gluconate (R01541, EC 2.7.1.45). Catalysed by 2-dehydro-3-deoxygluconokinase: HUT13_02060, HUT13_03855.
- D-Xylulose 5-phosphate => D-Glyceraldehyde 3-phosphate. D-Xylulose 5-phosphate + Orthophosphate <=> Acetyl phosphate + D-Glyceraldehyde 3-phosphate + H2O (R01621, EC 4.1.2.9). Catalysed by xylulose-5-phosphate/fructose-6-phosphate phosphoketolase: HUT13_20340.
- D-Fructose 6-phosphate <=> D-Fructose 1,6-bisphosphate. Diphosphate + D-Fructose 6-phosphate <=> Orthophosphate + D-Fructose 1,6-bisphosphate (R00764, EC 2.7.1.90). Catalysed by ATP-dependent phosphofructokinase / diphosphate-dependent phosphofructokinase: HUT13_20990.
- D-Fructose 1,6-bisphosphate => D-Fructose 6-phosphate. D-Fructose 1,6-bisphosphate + H2O <=> D-Fructose 6-phosphate + Orthophosphate (R00762, EC 3.1.3.11). Catalysed by fructose-1,6-bisphosphatase II: glpX (HUT13_18160).
- alpha-D-Glucose 6-phosphate <=> beta-D-Fructose 6-phosphate (R02740, EC 5.3.1.9). Catalysed by glucose-6-phosphate isomerase: pgi.
- D-Gluconic acid => 6-Phospho-D-gluconate. ATP + D-Gluconic acid <=> ADP + 6-Phospho-D-gluconate (R01737, EC 2.7.1.12). Catalysed by gluconokinase: HUT13_17610.
- D-Ribose <=> D-Ribose 5-phosphate. ATP + D-Ribose <=> ADP + D-Ribose 5-phosphate (R01051, EC 2.7.1.15). Catalysed by ribokinase: HUT13_25250.
- 2-Deoxy-D-ribose 5-phosphate <=> D-Glyceraldehyde 3-phosphate. 2-Deoxy-D-ribose 5-phosphate <=> D-Glyceraldehyde 3-phosphate + Acetaldehyde (R01066, EC 4.1.2.4). Catalysed by deoxyribose-phosphate aldolase: deoC (HUT13_17740).
- Deoxyribose <=> 2-Deoxy-D-ribose 5-phosphate. 2-Deoxy-D-ribose 5-phosphate + ADP <=> Deoxyribose + ATP (R02750, EC 2.7.1.15). Catalysed by ribokinase: HUT13_25250.

This pathway is Pentose phosphate pathway - Streptomyces harbinensis.
KEGG pathway shar00030
Class: Metabolism > Carbohydrate metabolism

The pentose phosphate pathway is a process of glucose turnover that produces NADPH as reducing equivalents and pentoses as essential parts of nucleotides. There are two different phases in the pathway. One is irreversible oxidative phase in which glucose-6P is converted to ribulose-5P by oxidative decarboxylation, and NADPH is generated. The other is reversible non-oxidative phase in which phosphorylated sugars are interconverted to generate xylulose-5P, ribulose-5P, and ribose-5P. Phosphoribosyl pyrophosphate (PRPP) formed from ribose-5P is an activated compound used in the biosynthesis of histidine and purine/pyrimidine nucleotides. This pathway map also shows the Entner-Doudoroff pathway where 6-P-gluconate is dehydrated and then cleaved into pyruvate and glyceraldehyde-3P.

## Modules complete in this genome
- Pentose phosphate pathway (Pentose phosphate cycle) (M00004)
- PRPP biosynthesis, ribose-5P => PRPP (M00005)
- Pentose phosphate pathway, oxidative phase, glucose-6P => ribulose-5P (M00006)
- Pentose phosphate pathway, non-oxidative phase, fructose-6P => ribose-5P (M00007)
